L-leucine biosynthesis in Rhizobium subbaraonis

Class: Amino-acid biosynthesis. Proteins placed by automatic annotation (unreviewed entries).

Sub-pathway: L-leucine from 3-methyl-2-oxobutanoate
Step 1 of 4: 2-isopropylmalate synthase (EC 2.3.3.13). Genes: leuA (SAMN05892877_109258, A0A285UJZ4)
  3-methyl-2-oxobutanoate + acetyl-CoA + H2O = (2S)-2-isopropylmalate + CoA + H(+) [RHEA:21524]
Step 2 of 4: 3-isopropylmalate dehydratase (EC 4.2.1.33). Genes: leuD (SAMN05892877_104209, A0A285U6I8), leuC (SAMN05892877_11133, A0A285UPI2)
  (2R,3S)-3-isopropylmalate = (2S)-2-isopropylmalate [RHEA:32287]
Step 3 of 4: 3-isopropylmalate dehydrogenase (EC 1.1.1.85). Genes: leuB (SAMN05892877_104223, A0A285U6N4)
  (2R,3S)-3-isopropylmalate + NAD(+) = 4-methyl-2-oxopentanoate + CO2 + NADH [RHEA:32271]
Step 4 of 4: branched-chain-amino-acid transaminase (EC 2.6.1.42). Genes: ilvE (SAMN05892877_11874, A0A285UVA3)
  L-valine + 2-oxoglutarate = 3-methyl-2-oxobutanoate + L-glutamate [RHEA:24813]
  L-isoleucine + 2-oxoglutarate = (S)-3-methyl-2-oxopentanoate + L-glutamate [RHEA:24801]
  L-leucine + 2-oxoglutarate = 4-methyl-2-oxopentanoate + L-glutamate [RHEA:18321]
